Acetyl-CoA biosynthesis in Staphylococcus shinii

Class: Metabolic intermediate biosynthesis. Proteins placed by automatic annotation (unreviewed entries).

Sub-pathway: acetyl-CoA from acetate
Step 1 of 2: acetate kinase (EC 2.7.2.1). Genes: ackA (BU112_05490, A0A418IGE4)
  acetate + ATP = acetyl phosphate + ADP [RHEA:11352]
Step 2 of 2: phosphate acetyltransferase (EC 2.3.1.8). Genes: pta (BU112_10865, A0A418IDM2)
  acetyl-CoA + phosphate = acetyl phosphate + CoA [RHEA:19521]

Not placed at a step:
Other members. Genes: BU112_05045 (A0A418IGP1)
